Protein folding

Organism: Caenorhabditis elegans
Source: Reactome R-CEL-391251; GO: 'de novo' post-translational protein folding (GO:0051084)

Inferred computationally, by protein orthology, from the curated human pathway; names of forms and residue numbers follow that pathway's proteins.

Part of: Metabolism of proteins
Sub-pathways:
- Chaperonin-mediated protein folding

Evidence (PubMed): 18395510, 15459659, 15519848

Genes (sub-pathways included) (19): cct-1, cct-2, cct-3, cct-4, cct-5, cct-6, cct-7, cct-8, eat-16, egl-10, egl-30, gpb-1, gpb-2, gpc-1, gpc-2, kin-10, kin-3, mau-8, sphk-1